Organism: Nocardioides iriomotensis. Proteins placed by automatic annotation (unreviewed entries).

Sub-pathway: isopentenyl diphosphate from 1-deoxy-D-xylulose 5-phosphate
Step 1 of 6: 1-deoxy-D-xylulose-5-phosphate reductoisomerase (EC 1.1.1.267). Genes: dxr (ETU37_10310, A0A4Q5J1F6)
  2-C-methyl-D-erythritol 4-phosphate + NADP(+) = 1-deoxy-D-xylulose 5-phosphate + NADPH + H(+) [RHEA:13717]
Step 3 of 6: 4-(cytidine 5'-diphospho)-2-C-methyl-D-erythritol kinase (EC 2.7.1.148). Genes: ispE (ETU37_05225, A0A4Q5J8C2)
  4-CDP-2-C-methyl-D-erythritol + ATP = 4-CDP-2-C-methyl-D-erythritol 2-phosphate + ADP + H(+) [RHEA:18437]
Step 4 of 6: 2-C-methyl-D-erythritol 2,4-cyclodiphosphate synthase (EC 4.6.1.12). Genes: ispF (ETU37_06065, A0A4Q5J430)
  4-CDP-2-C-methyl-D-erythritol 2-phosphate = 2-C-methyl-D-erythritol 2,4-cyclic diphosphate + CMP [RHEA:23864]
Step 5 of 6: (E)-4-hydroxy-3-methylbut-2-enyl-diphosphate synthase (flavodoxin) (EC 1.17.7.3). Genes: ispG (ETU37_10320, A0A4Q5J1P7)
  (2E)-4-hydroxy-3-methylbut-2-enyl diphosphate + oxidized [flavodoxin] + H2O + 2 H(+) = 2-C-methyl-D-erythritol 2,4-cyclic diphosphate + reduced [flavodoxin] [RHEA:43604]
Step 6 of 6: 4-hydroxy-3-methylbut-2-enyl diphosphate reductase (EC 1.17.7.4). Genes: ispH (ETU37_04615, A0A4Q5J6A7)
  dimethylallyl diphosphate + 2 oxidized [2Fe-2S]-[ferredoxin] + H2O = (2E)-4-hydroxy-3-methylbut-2-enyl diphosphate + 2 reduced [2Fe-2S]-[ferredoxin] + 2 H(+) [RHEA:24825]
  isopentenyl diphosphate + 2 oxidized [2Fe-2S]-[ferredoxin] + H2O = (2E)-4-hydroxy-3-methylbut-2-enyl diphosphate + 2 reduced [2Fe-2S]-[ferredoxin] + 2 H(+) [RHEA:24488]

Pathway: isopentenyl diphosphate biosynthesis via DXP pathway (isoprenoid biosynthesis) in Nocardioides iriomotensis.
